FoF1-type ATP synthase in Agrococcus sp. SGAir0287

Genome GCF_005484985.1 (Actinomycetota); 8 of 12 orthologous groups present.

- AtpA, FoF1-type ATP synthase, alpha subunit (COG0056; EC 7.1.2.2): C1N71_RS09820 (WP_137756229.1, 545 aa)
- AtpD, FoF1-type ATP synthase, beta subunit (COG0055; EC 7.1.2.2): C1N71_RS09810 (WP_137756227.1, 484 aa)
- AtpG, FoF1-type ATP synthase, gamma subunit (COG0224; EC 7.1.2.2): C1N71_RS09815 (WP_137756228.1, 299 aa)
- AtpH, FoF1-type ATP synthase, delta subunit (COG0712; EC 7.1.2.2): C1N71_RS09825 (WP_137756230.1, 260 aa)
- AtpC, FoF1-type ATP synthase, epsilon subunit (COG0355; EC 7.1.2.2): C1N71_RS09805 (WP_137756226.1, 85 aa)
- AtpB, FoF1-type ATP synthase, membrane subunit a (COG0356; EC 7.1.2.2): C1N71_RS09840 (WP_254677971.1, 245 aa)
- AtpF, FoF1-type ATP synthase, membrane subunit b or b' (COG0711; EC 7.1.2.2): C1N71_RS09830 (WP_217495986.1, 185 aa)
- AtpE, FoF1-type ATP synthase, membrane subunit c/Archaeal/vacuolar-type H+-ATPase, subunit K (COG0636; EC 7.1.2.2): C1N71_RS09835 (WP_092502204.1, 74 aa)
Not found in this genome: AtpI (COG3312), AtpZ (COG5336), Atp1 (COG5756), AtpR (COG5757)
